Organism: Digitaria exilis
Source: MapMan bin assignment (PLAZA 5.0)

Genes assigned to this bin (4):
Dexi1A01G0014560, Dexi7B01G0004620, Dexi7A01G0003710, Dexi1B01G0013680

MapMan bin: Protein biosynthesis > ribosome biogenesis > large ribosomal subunit (LSU) > LSU proteome > component RPL35
Identifier: 17.1.2.1.35
Parent bin: Protein biosynthesis > ribosome biogenesis > large ribosomal subunit (LSU) > LSU proteome
